1,4-dihydroxy-2-naphthoate biosynthesis in Pseudothauera rhizosphaerae

Class: Quinol/quinone metabolism. Proteins placed by automatic annotation (unreviewed entries).

Sub-pathway: 1,4-dihydroxy-2-naphthoate from chorismate
Step 6 of 7: 1,4-dihydroxy-2-naphthoyl-CoA synthase (EC 4.1.3.36). Genes: badI (E6O51_16190, A0A4S4AIU4)
  2-succinylbenzoyl-CoA + H(+) = 1,4-dihydroxy-2-naphthoyl-CoA + H2O [RHEA:26562]
